Organism: Chenopodium quinoa
Source: MapMan bin assignment (PLAZA 5.0)

Core modules (25):
- AUR62029629
- AUR62029628
- LOC110714156 (actin-related protein 7-like)
- AUR62029578
- LOC110714474 (ATP-dependent helicase BRM-like)
- LOC110709727 (SWI/SNF complex component SNF12 homolog)
- AUR62023666
- AUR62035171
- AUR62025931
- AUR62038161
- LOC110731554 (ATP-dependent helicase BRM-like)
- AUR62024095
- LOC110737988 (SWI/SNF complex subunit SWI3C-like)
- LOC110717571 (chromatin structure-remodeling complex protein BSH-like)
- AUR62023537
- AUR62038085
- AUR62042659
- AUR62038849
- LOC110698482 (SWI/SNF complex subunit SWI3D-like)
- LOC110720806 (SWI/SNF complex subunit SWI3C-like)
- LOC110705067 (SWI/SNF complex subunit SWI3D-like)
- AUR62040387
- AUR62003495
- LOC110725207 (actin-related protein 7-like)
- AUR62017817

BAF-type modules (12):
LOC110719805, AUR62010168, AUR62012780, AUR62004889, AUR62035129, AUR62028214, AUR62021875, AUR62015795, AUR62002096, AUR62001062, LOC110720944, AUR62013169

Plant-specific components (15):
AUR62011043, AUR62024855, AUR62031804, AUR62032365, AUR62033420, LOC110697854, LOC110700683, LOC110706924, LOC110722805, LOC110726357, LOC110727836, LOC110728119, LOC110730662, LOC110732341, LOC110735094

MapMan bin: Chromatin organisation > nucleosome remodeling > SWI/SNF chromatin remodeling complexes
Identifier: 12.4.1
Parent bin: Chromatin organisation > nucleosome remodeling
Child terms with annotated genes: Chromatin organisation > nucleosome remodeling > SWI/SNF chromatin remodeling complexes > core modules (25); Chromatin organisation > nucleosome remodeling > SWI/SNF chromatin remodeling complexes > BAF-type modules (12); Chromatin organisation > nucleosome remodeling > SWI/SNF chromatin remodeling complexes > plant-specific components (15)
